Organism: Glycine max
Source: MapMan bin assignment (PLAZA 5.0)

Genes assigned to this bin (2):
- LOC100808599 (aladin)
- LOC100781306 (aladin)

MapMan bin: Protein translocation > nucleus > nucleocytoplasmic transport > nuclear pore complex (NPC) > outer ring > scaffold nucleoporin (ALADIN)
Identifier: 23.5.1.1.1.8
Parent bin: Protein translocation > nucleus > nucleocytoplasmic transport > nuclear pore complex (NPC) > outer ring
